Pathway: Spliceosome - Ischnura elegans (blue-tailed damselfly)
KEGG pathway iel03040
Organism: Ischnura elegans (blue-tailed damselfly) (Eukaryotes > Animals > Insects > other Insecta)
The steps and any description are KEGG's general ones. This genome's genes are matched to them by orthology.
Class: Genetic Information Processing > Transcription

After transcription, eukaryotic mRNA precursors contain protein-coding exons and noncoding introns. In the following splicing, introns are excised and exons are joined by a macromolecular complex, the spliceosome. The standard spliceosome is made up of five small nuclear ribonucleoproteins (snRNPs), U1, U2, U4, U5, and U6 snRNPs, and several spliceosome-associated proteins (SAPs). Spliceosomes are not a simple stable complex, but a dynamic family of particles that assemble on the mRNA precursor and help fold it into a conformation that allows transesterification to proceed. Various spliceosome forms (e.g. A-, B- and C-complexes) have been identified.

## Genes
* 124167382: U1 spliceosomal RNA [K14276]
* 124156683: U1 spliceosomal RNA [K14276]
* 124166138: U1 spliceosomal RNA [K14276]
* 124173774: U2 spliceosomal RNA [K14277]
* 124166140: U4 spliceosomal RNA [K14278]
* 124166141: U4 spliceosomal RNA [K14278]
* LOC124167385 (124167385): U5 spliceosomal RNA [K14279]
* 124156674: U6 spliceosomal RNA [K14280]
* 124158295: U6 spliceosomal RNA [K14280]
* Prp5 (124156336): probable ATP-dependent RNA helicase DDX46 isoform X1 [K12811; EC 5.6.2.7]
* Hel25E (124168889): ATP-dependent RNA helicase WM6 [K12812; EC 5.6.2.7]
* l(2)37Cb (124169070): pre-mRNA-splicing factor ATP-dependent RNA helicase DHX16 [K12813; EC 5.6.2.6]
* Prp16 (124164096): pre-mRNA-splicing factor ATP-dependent RNA helicase PRP16 [K12815; EC 5.6.2.6]
* 124170144: pre-mRNA-processing factor 17 [K12816]
* Prp18 (124164517): pre-mRNA-splicing factor 18 [K12817]
* pea (124159378): ATP-dependent RNA helicase DHX8 [K12818; EC 5.6.2.6]
* Slu7 (124156589): pre-mRNA-splicing factor Slu7 [K12819]
* Dhx15 (124155365): putative pre-mRNA-splicing factor ATP-dependent RNA helicase PRP1 isoform X1 [K12820; EC 5.6.2.6]
* SmB (124156220): small nuclear ribonucleoprotein-associated protein B [K11086]
* SmD1 (124164433): small nuclear ribonucleoprotein Sm D1 [K11087]
* SmD2 (124157266): probable small nuclear ribonucleoprotein Sm D2 isoform X1 [K11096]
* SmD3 (124155183): small nuclear ribonucleoprotein Sm D3 [K11088]
* SmE (124163697): probable small nuclear ribonucleoprotein E [K11097]
* LOC124165322 (124165322): small nuclear ribonucleoprotein F-like [K11098]
* LOC124164260 (124164260): small nuclear ribonucleoprotein F-like [K11098]
* SNRPG (124174097): small nuclear ribonucleoprotein G [K11099]
* 124159275: U1 small nuclear ribonucleoprotein 70 kDa-like [K11093]
* snf (124167184): U1 small nuclear ribonucleoprotein A isoform X1 [K11091, K11094]
* snRNP-U1-C (124168309): U1 small nuclear ribonucleoprotein C [K11095]
* Prp40 (124157379): pre-mRNA-processing factor 40 homolog B [K12821]
* 124168669: ATP-dependent RNA helicase DBP2-like [K12823; EC 5.6.2.7]
* 124169391: probable ATP-dependent RNA helicase DDX17 isoform X1 [K12823; EC 5.6.2.7]
* 124169697: ATP-dependent RNA helicase dbp2-like isoform X1 [K12823; EC 5.6.2.7]
* 124156264: transcription elongation regulator 1-like [K12824]
* LOC124159280 (124159280): RNA-binding protein cabeza-like isoform X1 [K13098]
* LOC124157057 (124157057): U2 small nuclear ribonucleoprotein A'-like [K11092]
* Sf3a1 (124156761): splicing factor 3A subunit 1 [K12825]
* Sf3a2 (124158871): splicing factor 3A subunit 2 [K12826]
* noi (124161190): splicing factor 3A subunit 3 [K12827]
* Sf3b1 (124158766): splicing factor 3B subunit 1 isoform X1 [K12828]
* Sf3b2 (124167872): splicing factor 3B subunit 2 [K12829]
* Sf3b3 (124164265): splicing factor 3B subunit 3 isoform X1 [K12830]
* Spx (124159506): splicing factor 3B subunit 4 [K12831]
* Sf3b5 (124156370): splicing factor 3B subunit 5 [K12832]
* Sf3b6 (124153696): splicing factor 3B subunit 6 [K12833]
* Phf5a (124159940): PHD finger-like domain-containing protein 5A [K12834]
* LOC124158751 (124158751): ATP-dependent RNA helicase DDX42 [K12835; EC 5.6.2.7]
* U2af38 (124157661): splicing factor U2af 38 kDa subunit isoform X1 [K12836]
* U2af50 (124161865): splicing factor U2AF 50 kDa subunit isoform X1 [K12837]
* hfp (124155897): poly(U)-binding-splicing factor half pint isoform X1 [K12838]
* Spf30 (124153358): survival of motor neuron-related-splicing factor 30 isoform X1 [K12839]
* Spf45 (124157877): splicing factor 45 [K12840]
* scaf6 (124172148): calcium homeostasis endoplasmic reticulum protein isoform X1 [K12841]
* 124174196: U2 snRNP-associated SURP motif-containing protein [K12842]
* 124174098: U6 snRNA-associated Sm-like protein LSm2 [K12621]
* LOC124171421 (124171421): U6 snRNA-associated Sm-like protein LSm3 [K12622]
* LOC124163733 (124163733): sm-like protein LSM3A [K12622]
* LOC124168778 (124168778): U6 snRNA-associated Sm-like protein LSm4 [K12623]
* LOC124167311 (124167311): U6 snRNA-associated Sm-like protein LSm5 [K12624]
* LOC124165108 (124165108): U6 snRNA-associated Sm-like protein LSm6 [K12625]
* LSm7 (124160682): U6 snRNA-associated Sm-like protein LSm7 [K12626]
* LOC124166784 (124166784): U6 snRNA-associated Sm-like protein LSm8 [K12627]
* Prp3 (124163513): U4/U6 small nuclear ribonucleoprotein Prp3 [K12843]
* U4-U6-60K (124155654): U4/U6 small nuclear ribonucleoprotein Prp4 [K12662]
* 124159391: peptidyl-prolyl cis-trans isomerase H [K09567; EC 5.2.1.8]
* Prp31 (124166592): U4/U6 small nuclear ribonucleoprotein Prp31 [K12844]
* hoip (124169481): NHP2-like protein 1 [K12845]
* ytr (124155607): U4/U6.U5 small nuclear ribonucleoprotein 27 kDa protein [K12846]
* Usp39 (124160547): U4/U6.U5 tri-snRNP-associated protein 2 [K12847]
* LOC124157885 (124157885): U4/U6.U5 tri-snRNP-associated protein 1 isoform X1 [K11984]
* 124162874: zinc finger matrin-type protein 2 [K12848]
* Prp38 (124161097): pre-mRNA-splicing factor 38A [K12849]
* 124169822: pre-mRNA-splicing factor 38B isoform X1 [K12850]
* 124157218: 116 kDa U5 small nuclear ribonucleoprotein component [K12852]
* Brr2 (124155746): putative U5 small nuclear ribonucleoprotein 200 kDa helicase [K12854; EC 5.6.2.6]
* Prp6 (124163972): pre-mRNA-processing factor 6 [K12855]
* Prp8 (124158928): pre-mRNA-processing-splicing factor 8 [K12856]
* 124164067: U5 small nuclear ribonucleoprotein 40 kDa protein [K12857]
* 124153584: probable ATP-dependent RNA helicase DDX23 [K12858; EC 5.6.2.7]
* Dim1 (124162986): thioredoxin-like protein 4A [K12859]
* Prp19 (124158561): pre-mRNA-processing factor 19 [K10599; EC 2.3.2.27]
* Cdc5 (124160842): cell division cycle 5-like protein [K12860]
* BCAS2 (124163397): pre-mRNA-splicing factor SPF27 [K12861]
* Tango4 (124156980): pleiotropic regulator 1 [K12862]
* c12.1 (124168124): protein CWC15 homolog [K12863]
* LOC124161036 (124161036): beta-catenin-like protein 1 [K12864]
* LOC124159201 (124159201): heat shock 70 kDa protein cognate 4 [K03283]
* PQBP1 (124153812): polyglutamine-binding protein 1-like [K12865]
* Bx42 (124166632): puff-specific protein Bx42 [K06063]
* fand (124169805): pre-mRNA-splicing factor syf1 homolog [K12867]
* 124160714: pre-mRNA-splicing factor syf2 [K12868]
* crn (124154496): protein crooked neck [K12869]
* LOC124156062 (124156062): pre-mRNA-splicing factor ISY1 homolog [K12870]
* Cypl (124159257): peptidyl-prolyl cis-trans isomerase-like 1 [K12733; EC 5.2.1.8]
* cyp33 (124164009): peptidyl-prolyl cis-trans isomerase [K09564; EC 5.2.1.8]
* 124159245: coiled-coil domain-containing protein 12 [K12871]
* 124158712: pre-mRNA-splicing factor RBM22 [K12872]
* l(1)10Bb (124170684): protein BUD31 homolog [K12873]
* LOC124167792 (124167792): RNA helicase aquarius isoform X1 [K12874]
* LOC124167874 (124167874): eukaryotic initiation factor 4A-III [K13025; EC 5.6.2.7]
* tsu (124165405): RNA-binding protein 8A [K12876]
* mago (124168646): protein mago nashi homolog [K12877]
* Hpr1 (124163675): THO complex subunit 1 [K12878]
* tho2 (124162813): THO complex subunit 2 isoform X1 [K12879]
* tex (124154338): THO complex subunit 3 [K12880]
* LOC124165119 (124165119): THO complex subunit 4-like [K12881]
* Cbp80 (124167232): nuclear cap-binding protein subunit 1 [K12882]
* Cbp20 (124161284): nuclear cap-binding protein subunit 2 [K12883]
* LOC124157170 (124157170): heterogeneous nuclear ribonucleoprotein A1, A2/B1 homolog [K12741]
* LOC124157171 (124157171): heterogeneous nuclear ribonucleoprotein 87F-like isoform X1 [K12741]
* LOC124170882 (124170882): heterogeneous nuclear ribonucleoprotein A1, A2/B1 homolog [K12741]
* LOC124153415 (124153415): heterogeneous nuclear ribonucleoprotein A1, A2/B1 homolog isoform X1 [K12741]
* HnRNP-K (124165624): heterogeneous nuclear ribonucleoprotein K isoform X1 [K12886]
* SF2 (124155345): serine/arginine-rich splicing factor 1B isoform X1 [K12890]
* SC35 (124162149): serine/arginine-rich splicing factor 2 [K12891]
* B52 (124157271): serine/arginine-rich splicing factor 5 isoform X1 [K12893]
* LOC124157552 (124157552): serine/arginine-rich splicing factor 7-like isoform X1 [K12896]
* tra2 (124158626): transformer-2 protein homolog alpha isoform X1 [K12897]
